MapMan bin: Chromatin organisation > post-translational histone modification > histone methylation > lysine methylation > histone H3K36 methylation > histone H3K36 methylation reader (EML)
Species: Arabidopsis thaliana
Database: MapMan bin assignment (MapMan store resource 532)
Identifier: 12.3.1.1.9.2
Parent bin: Chromatin organisation > post-translational histone modification > histone methylation > lysine methylation > histone H3K36 methylation

Genes assigned to this bin (4):
- EML2 (Emsy N Terminus (ENT)/ plant Tudor-like domains-containing protein)
- EML3 (Emsy N Terminus (ENT)/ plant Tudor-like domains-containing protein)
- EML4 (Emsy N Terminus (ENT) domain-containing protein)
- EML1 (Emsy N Terminus (ENT)/ plant Tudor-like domains-containing protein)
